Pathway: Riboflavin metabolism - Oncorhynchus gorbuscha (pink salmon)
KEGG pathway ogo00740
Organism: Oncorhynchus gorbuscha (pink salmon) (Eukaryotes > Animals > Fishes > other Teleostei)
Projected from a reference pathway through KEGG orthologs, so not all of it need apply to this organism.
Class: Metabolism > Metabolism of cofactors and vitamins

## Reactions
  Riboflavin => FMN. ATP + Riboflavin <=> ADP + FMN (R00549, EC 2.7.1.26). Catalysed by riboflavin kinase: rfk (124034534), 124036067.
  FMN => Riboflavin. FMN + H2O <=> Riboflavin + Orthophosphate (R00548, EC 3.1.3.2). Catalysed by tartrate-resistant acid phosphatase type 5: acp5a (124004012), 124039457; low molecular weight phosphotyrosine protein phosphatase: acp1 (123995212); lysosomal acid phosphatase: 124033925, 124035895.
  Riboflavin => Reduced riboflavin. Reduced riboflavin + NADP+ <=> Riboflavin + NADPH + H+ (R05707, EC 1.5.1.30). Catalysed by biliverdin reductase / flavin reductase: 123993025, 124005618.
  FAD => FMN. FAD + H2O <=> AMP + FMN (R00160, EC 3.6.1.9). Catalysed by ectonucleotide pyrophosphatase/phosphodiesterase family member 1/3: enpp1 (123990584), 123994859, 124012803.
  FAD => FADH2. FAD + NADPH + H+ <=> FADH2 + NADP+ (R09520, EC 1.5.1.30). Catalysed by biliverdin reductase / flavin reductase: 123993025, 124005618.
